Enterobacterial common antigen biosynthesis in Salmonella enterica subsp. enterica serovar Typhimurium str. 14028S

Class: Bacterial outer membrane biogenesis. Proteins placed by automatic annotation (unreviewed entries).

Member: dTDP-4-amino-4,6-dideoxygalactose transaminase (EC 2.6.1.59). Genes: wecE (STM14_4723, A0A0F6B989)
  dTDP-4-amino-4,6-dideoxy-alpha-D-galactose + 2-oxoglutarate = dTDP-4-dehydro-6-deoxy-alpha-D-glucose + L-glutamate [RHEA:10368]
Member: UDP-N-acetylglucosamine 2-epimerase (non-hydrolyzing) (EC 5.1.3.14). Genes: wecB (STM14_4718, A0A0F6B984)
  UDP-N-acetyl-alpha-D-glucosamine = UDP-N-acetyl-alpha-D-mannosamine [RHEA:17213]
Member: UDP-N-acetyl-D-mannosamine dehydrogenase (EC 1.1.1.336). Genes: wecC (STM14_4719, A0A0F6B985)
  UDP-N-acetyl-alpha-D-mannosamine + 2 NAD(+) + H2O = UDP-N-acetyl-alpha-D-mannosaminouronate + 2 NADH + 3 H(+) [RHEA:25780]
Member: UDP-N-acetylglucosamine--undecaprenyl-phosphate N-acetylglucosaminephosphotransferase (EC 2.7.8.33). Genes: rfe (STM14_4716, A0A0F6B982)
  di-trans,octa-cis-undecaprenyl phosphate + UDP-N-acetyl-alpha-D-glucosamine = N-acetyl-alpha-D-glucosaminyl-di-trans,octa-cis-undecaprenyl diphosphate + UMP [RHEA:28090]
Member: lipopolysaccharide N-acetylmannosaminouronosyltransferase (EC 2.4.1.180). Genes: wecG (STM14_4727, A0A0F6B993)
  UDP-N-acetyl-alpha-D-mannosaminouronate + N-acetyl-alpha-D-glucosaminyl-di-trans,octa-cis-undecaprenyl diphosphate = beta-D-ManNAcA-(1->4)-alpha-D-GlcNAc-di-trans,octa-cis-undecaprenyl diphosphate + UDP + H(+) [RHEA:28366]
Member: TDP-N-acetylfucosamine:lipid II N-acetylfucosaminyltransferase (EC 2.4.1.325). Genes: wecF (STM14_4725, A0A0F6B991)
  beta-D-ManNAcA-(1->4)-alpha-D-GlcNAc-di-trans,octa-cis-undecaprenyl diphosphate + dTDP-4-acetamido-4,6-dideoxy-alpha-D-galactose = alpha-D-FucNAc4-(1->4)-beta-D-ManNAcA-(1->4)-D-GlcNAc-undecaprenyl diphosphate + dTDP + H(+) [RHEA:28759]
Member: dTDP-4-amino-4,6-dideoxy-D-galactose acyltransferase (EC 2.3.1.210). Genes: wecD (STM14_4722, A0A0F6B988)
  dTDP-4-amino-4,6-dideoxy-alpha-D-galactose + acetyl-CoA = dTDP-4-acetamido-4,6-dideoxy-alpha-D-galactose + CoA + H(+) [RHEA:34443]
Other members. Genes: yiaH (STM14_4411, A0A0F6B8E7), wzzE (STM14_4717, A0A0F6B983), wzxE (STM14_4724, A0A0F6B990), wecF (STM14_4726, A0A0F6B992)
